Organism: Cryobacterium cryoconiti. Proteins placed by automatic annotation (unreviewed entries).

Member: pyridoxal 5'-phosphate synthase (glutamine hydrolyzing) (EC 4.3.3.6). Genes: pdxS (E3T49_04025, A0A4Y8K2X2)
  aldehydo-D-ribose 5-phosphate + D-glyceraldehyde 3-phosphate + L-glutamine = pyridoxal 5'-phosphate + L-glutamate + phosphate + 3 H2O + H(+) [RHEA:31507]
Member: pyridoxal 5'-phosphate synthase (glutamine hydrolyzing) (EC 4.3.3.6); glutaminase (EC 3.5.1.2). Genes: pdxT (E3T49_04020, A0A4Y8JXQ2)
  aldehydo-D-ribose 5-phosphate + D-glyceraldehyde 3-phosphate + L-glutamine = pyridoxal 5'-phosphate + L-glutamate + phosphate + 3 H2O + H(+) [RHEA:31507]
  L-glutamine + H2O = L-glutamate + NH4(+) [RHEA:15889]

Pathway: pyridoxal 5'-phosphate biosynthesis (cofactor biosynthesis) in Cryobacterium cryoconiti.
